Chromatin organisation > DNA methylation > RNA-directed DNA methylation (RdDM) pathway > DNA methylation accessory complex (DDR) > component DMS3
Cenchrus purpureus, MapMan bin assignment (PLAZA 5.0)

Identifier: 12.5.1.14.2
Parent bin: Chromatin organisation > DNA methylation > RNA-directed DNA methylation (RdDM) pathway > DNA methylation accessory complex (DDR)

Genes assigned to this bin (2):
- GWHGAORA034353
- GWHGAORA040612
